Organism: Kosmotoga olearia TBF 19.5.1. Proteins placed by automatic annotation (unreviewed entries).

Member: glucose-1-phosphate adenylyltransferase (EC 2.7.7.27). Genes: glgC (Kole_0900, C5CGM7)
  alpha-D-glucose 1-phosphate + ATP + H(+) = ADP-alpha-D-glucose + diphosphate [RHEA:12120]

Pathway: glycogen biosynthesis (glycan biosynthesis) in Kosmotoga olearia TBF 19.5.1.
